Guanine degradation in Vreelandella glaciei

Class: Purine metabolism. Proteins placed by automatic annotation (unreviewed entries).

Sub-pathway: xanthine from guanine
Step 1 of 1: guanine deaminase (EC 3.5.4.3). Genes: guaD (HZS80_13835, A0A7Z0RZ14)
  guanine + H2O + H(+) = xanthine + NH4(+) [RHEA:14665]
